Phosphatidylglycerol biosynthesis in Paenirhodobacter ferrireducens

Class: Phospholipid metabolism. Proteins placed by automatic annotation (unreviewed entries).

Sub-pathway: phosphatidylglycerol from CDP-diacylglycerol
Step 2 of 2: phosphatidylglycerophosphatase (EC 3.1.3.27). Genes: EOW65_16875 (A0A443L7R6)
  a 1,2-diacyl-sn-glycero-3-phospho-(1'-sn-glycero-3'-phosphate) + H2O = a 1,2-diacyl-sn-glycero-3-phospho-(1'-sn-glycerol) + phosphate [RHEA:33751]
